AMP biosynthesis via de novo pathway in Ellagibacter isourolithinifaciens

Class: Purine metabolism. Proteins placed by automatic annotation (unreviewed entries).

Sub-pathway: AMP from IMP
Step 1 of 2: adenylosuccinate synthase (EC 6.3.4.4). Genes: purA (F8C90_03800, A0A6N6NMH3)
  IMP + L-aspartate + GTP = N(6)-(1,2-dicarboxyethyl)-AMP + GDP + phosphate + 2 H(+) [RHEA:15753]
Step 2 of 2: adenylosuccinate lyase (EC 4.3.2.2). Genes: F8C90_02175 (A0A6N6NNE5)
  (2S)-2-[5-amino-1-(5-phospho-beta-D-ribosyl)imidazole-4-carboxamido]succinate = 5-amino-1-(5-phospho-beta-D-ribosyl)imidazole-4-carboxamide + fumarate [RHEA:23920]
  N(6)-(1,2-dicarboxyethyl)-AMP = fumarate + AMP [RHEA:16853]
